Organism: Sorghum bicolor
Source: MapMan bin assignment (PLAZA 5.0)

Genes assigned to this bin (2):
- LOC8085085 (probable glycosyltransferase STELLO2)
- LOC8072238 (probable glycosyltransferase STELLO1)

MapMan bin: Cell wall organisation > cellulose > cellulose synthase complex (CSC) > CSC assembly > regulatory protein (STELLO)
Identifier: 21.1.1.2.1
Parent bin: Cell wall organisation > cellulose > cellulose synthase complex (CSC) > CSC assembly
